One subsystem of Gut microbiome atlas model msp_1745, a genome-scale metabolic model of Candidatus Melainabacteria bacterium js4906-23-3 S14 33 15 (metagenomic species pangenome msp_1745): 141 reactions.
The model file names no subsystems; reactions are grouped by the subsystem or pathway that their identifiers have in BiGG, VMH, KEGG or MetaCyc, so a group may be only a fragment of its pathway.

reaction | equation | compartment | EC | gene rule | PMID
t_Cl | Cl- [boundary] <-> Cl- [cytosol] | several | - | - | -
t_Sulfate | Sulfate [boundary] <-> Sulfate [cytosol] | several | - | - | -
t_Cu2+ | Cu2+ [boundary] <-> Cu2+ [cytosol] | several | - | - | -
t_Mg | Mg [boundary] <-> Mg [cytosol] | several | - | - | -
t_Ca2+ | Ca2+ [boundary] <-> Ca2+ [cytosol] | several | - | - | -
t_NH3 | NH3 [boundary] <-> NH3 [cytosol] | several | - | - | -
t_H2O | H2O [boundary] <-> H2O [cytosol] | several | - | - | -
t_Biomass | Biomass [boundary] <-> Biomass [cytosol] | several | - | - | -
t_Butyrate | Butyrate [boundary] <-> Butyrate [cytosol] | several | - | - | -
t_D-Lactate | D-Lactate [boundary] <-> D-Lactate [cytosol] | several | - | - | -
t_Ethanol | Ethanol [boundary] <-> Ethanol [cytosol] | several | - | - | -
t_Formate | Formate [boundary] <-> Formate [cytosol] | several | - | - | -
t_H2 | H2 [boundary] <-> H2 [cytosol] | several | - | - | -
t_Phosphate | Phosphate [boundary] <-> Phosphate [cytosol] | several | - | - | -
t_O2 | O2 [boundary] <-> O2 [cytosol] | several | - | - | -
t_D-Glucose | D-Glucose [boundary] <-> D-Glucose [cytosol] | several | - | - | -
t_CO2 | CO2 [boundary] <-> CO2 [cytosol] | several | - | - | -
t_Acetate | Acetate [boundary] <-> Acetate [cytosol] | several | - | - | -
t_H2S | H2S [boundary] <-> H2S [cytosol] | several | - | - | -
t_Fe2 | Fe2+ [boundary] <-> Fe2+ [cytosol] | several | - | - | -
t_fe3 | fe3 [boundary] <-> fe3 [cytosol] | several | - | - | -
t_Acetaldehyde | Acetaldehyde [boundary] <-> Acetaldehyde [cytosol] | several | - | - | -
t_Adenosine | Adenosine [boundary] <-> Adenosine [cytosol] | several | - | - | -
t_AMP | AMP [boundary] <-> AMP [cytosol] | several | - | - | -
t_Amylotriose | Amylotriose [boundary] <-> Amylotriose [cytosol] | several | - | - | -
t_BIOT | BIOT [boundary] <-> BIOT [cytosol] | several | - | - | -
t_Choline | Choline [boundary] <-> Choline [cytosol] | several | - | - | -
t_Cytidine | Cytidine [boundary] <-> Cytidine [cytosol] | several | - | - | -
t_Cytosine | Cytosine [boundary] <-> Cytosine [cytosol] | several | - | - | -
t_DAlanine | D-Alanine [boundary] <-> D-Alanine [cytosol] | several | - | - | -
t_Deoxyadenosine | Deoxyadenosine [boundary] <-> Deoxyadenosine [cytosol] | several | - | - | -
t_Deoxycytidine | Deoxycytidine [boundary] <-> Deoxycytidine [cytosol] | several | - | - | -
t_Deoxyguanosine | Deoxyguanosine [boundary] <-> Deoxyguanosine [cytosol] | several | - | - | -
t_Deoxyinosine | Deoxyinosine [boundary] <-> Deoxyinosine [cytosol] | several | - | - | -
t_Deoxyuridine | Deoxyuridine [boundary] <-> Deoxyuridine [cytosol] | several | - | - | -
t_DRibose | D-Ribose [boundary] <-> D-Ribose [cytosol] | several | - | - | -
t_Glycerol | Glycerol [boundary] <-> Glycerol [cytosol] | several | - | - | -
t_GSH | GSH [boundary] <-> GSH [cytosol] | several | - | - | -
t_Guanine | Guanine [boundary] <-> Guanine [cytosol] | several | - | - | -
t_H2S2O3 | H2S2O3 [boundary] <-> H2S2O3 [cytosol] | several | - | - | -
t_Heme | Heme [boundary] <-> Heme [cytosol] | several | - | - | -
t_Homocysteine | Homocysteine [boundary] <-> Homocysteine [cytosol] | several | - | - | -
t_HYXN | HYXN [boundary] <-> HYXN [cytosol] | several | - | - | -
t_Inosine | Inosine [boundary] <-> Inosine [cytosol] | several | - | - | -
t_LACT | LACT [boundary] <-> LACT [cytosol] | several | - | - | -
t_LAlanine | L-Alanine [boundary] <-> L-Alanine [cytosol] | several | - | - | -
t_LArginine | L-Arginine [boundary] <-> L-Arginine [cytosol] | several | - | - | -
t_LAsparagine | L-Asparagine [boundary] <-> L-Asparagine [cytosol] | several | - | - | -
t_LAspartate | L-Aspartate [boundary] <-> L-Aspartate [cytosol] | several | - | - | -
t_LCysteine | L-Cysteine [boundary] <-> L-Cysteine [cytosol] | several | - | - | -
t_LGlutamate | L-Glutamate [boundary] <-> L-Glutamate [cytosol] | several | - | - | -
t_LGlutamine | L-Glutamine [boundary] <-> L-Glutamine [cytosol] | several | - | - | -
t_LHistidine | L-Histidine [boundary] <-> L-Histidine [cytosol] | several | - | - | -
t_LInositol | L-Inositol [boundary] <-> L-Inositol [cytosol] | several | - | - | -
t_LIsoleucine | L-Isoleucine [boundary] <-> L-Isoleucine [cytosol] | several | - | - | -
t_LLeucine | L-Leucine [boundary] <-> L-Leucine [cytosol] | several | - | - | -
t_LLysine | L-Lysine [boundary] <-> L-Lysine [cytosol] | several | - | - | -
t_LMethionine | L-Methionine [boundary] <-> L-Methionine [cytosol] | several | - | - | -
t_LPhenylalanine | L-Phenylalanine [boundary] <-> L-Phenylalanine [cytosol] | several | - | - | -
t_LThreonine | L-Threonine [boundary] <-> L-Threonine [cytosol] | several | - | - | -
t_LTryptophan | L-Tryptophan [boundary] <-> L-Tryptophan [cytosol] | several | - | - | -
t_LTyrosine | L-Tyrosine [boundary] <-> L-Tyrosine [cytosol] | several | - | - | -
t_LValine | L-Valine [boundary] <-> L-Valine [cytosol] | several | - | - | -
t_Maltose | Maltose [boundary] <-> Maltose [cytosol] | several | - | - | -
t_Niacin | Niacin [boundary] <-> Niacin [cytosol] | several | - | - | -
t_Ornithine | Ornithine [boundary] <-> Ornithine [cytosol] | several | - | - | -
t_PPi | PPi [boundary] <-> PPi [cytosol] | several | - | - | -
t_XAN | XAN [boundary] <-> XAN [cytosol] | several | - | - | -
t_(R)3Hydroxybutanoate | (R)-3-Hydroxybutanoate [boundary] <-> (R)-3-Hydroxybutanoate [cytosol] | several | - | - | -
t_1,3Propanediol | 1,3-Propanediol [boundary] <-> 1,3-Propanediol [cytosol] | several | - | - | -
t_5Deoxyadenosine | 5'-Deoxyadenosine [boundary] <-> 5'-Deoxyadenosine [cytosol] | several | - | - | -
t_Acetoacetate | Acetoacetate [boundary] <-> Acetoacetate [cytosol] | several | - | - | -
t_Calomide | Calomide [boundary] <-> Calomide [cytosol] | several | - | - | -
t_Cbl | Cbl [boundary] <-> Cbl [cytosol] | several | - | - | -
t_Citrate | Citrate [boundary] <-> Citrate [cytosol] | several | - | - | -
t_CysGly | Cys-Gly [boundary] <-> Cys-Gly [cytosol] | several | - | - | -
t_Glycine | Glycine [boundary] <-> Glycine [cytosol] | several | - | - | -
t_Glycolaldehyde | Glycolaldehyde [boundary] <-> Glycolaldehyde [cytosol] | several | - | - | -
t_LProline | L-Proline [boundary] <-> L-Proline [cytosol] | several | - | - | -
t_Maltohexaose | Maltohexaose [boundary] <-> Maltohexaose [cytosol] | several | - | - | -
t_Methanol | Methanol [boundary] <-> Methanol [cytosol] | several | - | - | -
t_NAcetylDglucosamine | N-Acetyl-D-glucosamine [boundary] <-> N-Acetyl-D-glucosamine [cytosol] | several | - | - | -
t_Putrescine | Putrescine [boundary] <-> Putrescine [cytosol] | several | - | - | -
t_Riboflavin | Riboflavin [boundary] <-> Riboflavin [cytosol] | several | - | - | -
t_Sorbitol | Sorbitol [boundary] <-> Sorbitol [cytosol] | several | - | - | -
t_Spermidine | Spermidine [boundary] <-> Spermidine [cytosol] | several | - | - | -
t_Sucrose | Sucrose [boundary] <-> Sucrose [cytosol] | several | - | - | -
t_Thiamin | Thiamin [boundary] <-> Thiamin [cytosol] | several | - | - | -
t_Thyminose | Thyminose [boundary] <-> Thyminose [cytosol] | several | - | - | -
t_TRHL | TRHL [boundary] <-> TRHL [cytosol] | several | - | - | -
t_Uracil | Uracil [boundary] <-> Uracil [cytosol] | several | - | - | -
t_Uridine | Uridine [boundary] <-> Uridine [cytosol] | several | - | - | -
t_Mn2+ | Mn2+ [boundary] <-> Mn2+ [cytosol] | several | - | - | -
t_Fumarate | Fumarate [boundary] <-> Fumarate [cytosol] | several | - | - | -
t_Adenine | Adenine [boundary] <-> Adenine [cytosol] | several | - | - | -
t_Nicotinamide | Nicotinamide [boundary] <-> Nicotinamide [cytosol] | several | - | - | -
t_Co2+ | Co2+ [boundary] <-> Co2+ [cytosol] | several | - | - | -
t_D-Glutamate | D-Glutamate [boundary] <-> D-Glutamate [cytosol] | several | - | - | -
t_Chorismate | Chorismate [boundary] <-> Chorismate [cytosol] | several | - | - | -
t_Folate | Folate [boundary] <-> Folate [cytosol] | several | - | - | -
t_N-Acetyl-D-mannosamine | N-Acetyl-D-mannosamine [boundary] <-> N-Acetyl-D-mannosamine [cytosol] | several | - | - | -
t_Siroheme | Siroheme [boundary] <-> Siroheme [cytosol] | several | - | - | -
t_Menaquinone 7 | Menaquinone 7 [boundary] <-> Menaquinone 7 [cytosol] | several | - | - | -
NADH dehydrogenase (menaquinone-7 & 4 protons) | NADH [cytosol] + 5 H+ [cytosol] + Menaquinone 7 [cytosol] -> NAD [cytosol] + mql7 [cytosol] + 4 H+ [extracellularC] | several | 1.6.5.3 | - | -
NADH dehydrogenase (Menaquinone 7 & 2 protons) | NADH [cytosol] + 3 H+ [cytosol] + Menaquinone 7 [cytosol] -> NAD [cytosol] + mql7 [cytosol] + 2 H+ [extracellularC] | several | - | - | -
t_2-Demethylmenaquinone 8 | 2-Demethylmenaquinone 8 [boundary] <-> 2-Demethylmenaquinone 8 [cytosol] | several | - | - | -
NADH dehydrogenase (demethylmenaquinone-8 & 3 protons) (periplasm) | NADH [cytosol] + 2-Demethylmenaquinone 8 [cytosol] + H+ [extracellularC] -> NAD [cytosol] + 2-Demethylmenaquinol 8 [cytosol] | several | 1.6.5.3 | - | -
NADH dehydrogenase (demethylmenaquinone-8 & 2.8 protons) | NADH [cytosol] + 3.8 H+ [cytosol] + 2-Demethylmenaquinone 8 [cytosol] -> NAD [cytosol] + 2-Demethylmenaquinol 8 [cytosol] + 2.8 H+ [extracellularC] | several | 1.6.5.3 | - | -
t_Menaquinone 8 | Menaquinone 8 [boundary] <-> Menaquinone 8 [cytosol] | several | - | - | -
NADH dehydrogenase (menaquinone-8 & 3 protons) (periplasm) | NADH [cytosol] + 4 H+ [cytosol] + Menaquinone 8 [cytosol] -> NAD [cytosol] + Menaquinol 8 [cytosol] + 3 H+ [extracellularC] | several | 1.6.5.3 | - | -
NADH dehydrogenase (menaquinone-8 & 2 protons) | NADH [cytosol] + 3 H+ [cytosol] + Menaquinone 8 [cytosol] -> NAD [cytosol] + Menaquinol 8 [cytosol] + 2 H+ [extracellularC] | several | 1.6.5.3 | - | -
t_Ubiquinone-8 | Ubiquinone-8 [boundary] <-> Ubiquinone-8 [cytosol] | several | - | - | -
t_2-Oxobutyrate | 2-Oxobutyrate [boundary] <-> 2-Oxobutyrate [cytosol] | several | - | - | -
t_3MOP | 3MOP [boundary] <-> 3MOP [cytosol] | several | - | - | -
t_ABEE | ABEE [boundary] <-> ABEE [cytosol] | several | - | - | -
t_Neu5Ac | Neu5Ac [boundary] <-> Neu5Ac [cytosol] | several | - | - | -
t_Glycerol-3-phosphate | Glycerol-3-phosphate [boundary] <-> Glycerol-3-phosphate [cytosol] | several | - | - | -
t_H+ | H+ [boundary] <-> H+ [cytosol] | several | - | - | -
t_Nicotinamide ribonucleotide | Nicotinamide ribonucleotide [boundary] <-> Nicotinamide ribonucleotide [cytosol] | several | - | - | -
t_PAN | PAN [boundary] <-> PAN [cytosol] | several | - | - | -
t_Pyridoxal phosphate | Pyridoxal phosphate [boundary] <-> Pyridoxal phosphate [cytosol] | several | - | - | -
t_Zn2+ | Zn2+ [boundary] <-> Zn2+ [cytosol] | several | - | - | -
t_1,2-Diacyl-sn-glycerol dioctadecanoyl | 1,2-Diacyl-sn-glycerol dioctadecanoyl [boundary] <-> 1,2-Diacyl-sn-glycerol dioctadecanoyl [cytosol] | several | - | - | -
t_meso-2,6-Diaminopimelate | meso-2,6-Diaminopimelate [boundary] <-> meso-2,6-Diaminopimelate [cytosol] | several | - | - | -
t_L-Serine | L-Serine [boundary] <-> L-Serine [cytosol] | several | - | - | -
t_D-Fructose | D-Fructose [boundary] <-> D-Fructose [cytosol] | several | - | - | -
t_D-Mannose | D-Mannose [boundary] <-> D-Mannose [cytosol] | several | - | - | -
t_beta D-Galactose | beta D-Galactose [boundary] <-> beta D-Galactose [cytosol] | several | - | - | -
t_Starch | Starch [boundary] <-> Starch [cytosol] | several | - | - | -
t_octanoate | octanoate [boundary] <-> octanoate [cytosol] | several | - | - | -
t_Melibiose | Melibiose [boundary] <-> Melibiose [cytosol] | several | - | - | -
t_Amylose | Amylose [boundary] <-> Amylose [cytosol] | several | - | - | -
t_Raffinose_Melitose | Melitose [boundary] <-> Melitose [cytosol] | several | - | - | -
t_Isovaleric_acid | Isovaleric acid [boundary] <-> Isovaleric acid [cytosol] | several | - | - | -
t_H2O2 | H2O2 [boundary] <-> H2O2 [cytosol] | several | - | - | -
NADH dehydrogenase (ubiquinone-8 & 3 protons) (periplasm) | NADH [cytosol] + 4 H+ [cytosol] + Ubiquinone-8 [cytosol] -> NAD [cytosol] + Ubiquinol-8 [cytosol] + 3 H+ [extracellularC] | several | 1.6.5.3 | - | -
NADH:ubiquinone oxidoreductase | QH2 [cytosol] -> Q [cytosol] + 2 H+ [extracellularC] | several | 1.6.5.3, 1.6.99.3 | - | -
NADH dehydrogenase (ubiquinone-8 & 4 protons) | NADH [cytosol] + 5 H+ [cytosol] + Ubiquinone-8 [cytosol] -> NAD [cytosol] + Ubiquinol-8 [cytosol] + 4 H+ [extracellularC] | several | 1.6.5.3 | - | -
NADH dehydrogenase (methylmenaquinone-7 & 4 protons) | NADH [cytosol] + 5 H+ [cytosol] + methylmenaquinone 7 [cytosol] -> NAD [cytosol] + methymenaquinol 7 [cytosol] + 4 H+ [extracellularC] | several | 1.6.5.3 | - | -
NADH dehydrogenase (ubiquinone-8 & 3.5 protons) | NADH [cytosol] + 4.5 H+ [cytosol] + Ubiquinone-8 [cytosol] -> NAD [cytosol] + Ubiquinol-8 [cytosol] + 3.5 H+ [extracellularC] | several | 1.6.5.3 | - | -
t_Sulfite | Sulfite [boundary] <-> Sulfite [cytosol] | several | - | - | -

Subsystem: Transport